One subsystem of EMBL GEMs Desulfacinum infernum DSM 9756, a genome-scale metabolic model of Desulfacinum infernum DSM 9756: 12 reactions and 13 genes.
The model file names no subsystems; reactions are grouped by the subsystem or pathway that their identifiers have in BiGG, VMH, KEGG or MetaCyc, so a group may be only a fragment of its pathway.

1. Histidinol-phosphatase, EC 3.1.3.15
   H2O + L-Histidinol phosphate → L-Histidinol + Phosphate  (cytosol)
   Genes: WP_073040686.1 or WP_084076180.1

2. Histidinol dehydrogenase, EC 1.1.1.23
   H2O + L-Histidinol + 2 NAD+ → 3 H+ + L-Histidine + 2 NADH  (cytosol)
   Genes: WP_073036821.1

3. Histidase r, EC 4.3.1.3
   L-Histidine → Ammonium + Urocanate  (cytosol)
   Genes: WP_073041183.1

4. Urocanase, EC 4.2.1.49
   H2O + Urocanate → 4-Imidazolone-5-propanoate  (cytosol)
   Genes: WP_073039909.1

5. Imidazolonepropionase, EC 3.5.2.7
   H2O + 4-Imidazolone-5-propanoate → H+ + N-Formimidoyl-L-glutamate  (cytosol)
   Genes: WP_073039903.1

6. Phosphoribosylpyrophosphate synthetase, EC 2.7.6.1
   ATP + Alpha-D-Ribose 5-phosphate ⇌ AMP + H+ + 5-Phospho-alpha-D-ribose 1-diphosphate  (cytosol)
   Genes: WP_073037964.1 or WP_073038682.1

7. ATP phosphoribosyltransferase, EC 2.4.2.17
   ATP + 5-Phospho-alpha-D-ribose 1-diphosphate → Diphosphate + 1-(5-Phosphoribosyl)-ATP  (cytosol)
   Genes: WP_084075750.1

8. Phosphoribosyl-ATP pyrophosphatase, EC 3.6.1.31
   H2O + 1-(5-Phosphoribosyl)-ATP → H+ + Diphosphate + 1-(5-Phosphoribosyl)-AMP  (cytosol)

9. Phosphoribosyl-AMP cyclohydrolase, EC 3.5.4.19
   H2O + 1-(5-Phosphoribosyl)-AMP → 1-(5-Phosphoribosyl)-5-[(5-phosphoribosylamino)methylideneamino]imidazole-4-carboxamide  (cytosol)
   Genes: WP_073035825.1

10. 1-(5-phosphoribosyl)-5-[(5-phosphoribosylamino)methylideneamino)imidazole-4-carboxamide isomerase, EC 5.3.1.16
   1-(5-Phosphoribosyl)-5-[(5-phosphoribosylamino)methylideneamino]imidazole-4-carboxamide ⇌ 5-[(5-phospho-1-deoxyribulos-1-ylamino)methylideneamino]-1-(5-phosphoribosyl)imidazole-4-carboxamide  (cytosol)
   Genes: WP_073038675.1

11. Imidazole-glycerol-3-phosphate synthase, EC 4.1.3.-
   L-Glutamine + 5-[(5-phospho-1-deoxyribulos-1-ylamino)methylideneamino]-1-(5-phosphoribosyl)imidazole-4-carboxamide → 5-Amino-1-(5-Phospho-D-ribosyl)imidazole-4-carboxamide + D-erythro-1-(Imidazol-4-yl)glycerol 3-phosphate + L-Glutamate + H+  (cytosol)
   Genes: WP_073038315.1

12. Imidazoleglycerol-phosphate dehydratase, EC 4.2.1.19
   D-erythro-1-(Imidazol-4-yl)glycerol 3-phosphate → H2O + 3-(Imidazol-4-yl)-2-oxopropyl phosphate  (cytosol)
   Genes: WP_073040593.1

Genes: WP_084075750.1, WP_073041183.1, WP_073036821.1, WP_073040686.1, WP_084076180.1, WP_073038315.1, WP_073040593.1, WP_073039903.1, WP_073035825.1, WP_073038675.1, WP_073037964.1, WP_073038682.1, WP_073039909.1

Subsystem: Histidine metabolism